Reactions with no subsystem in Zygosaccharomyces rouxii (part 13 of 17)
Subsystem of ecModel_batch (Yeast-Species-GEMs, ec_Zygosaccharomyces_rouxii_GEM), a genome-scale metabolic model of Zygosaccharomyces rouxii. It holds 3297 reactions and 568 genes.

reaction | equation | compartment | EC | gene rule | PMID
r_1260_REV: spermidine transport (reversible) | H+ [extracellular] + spermidine [cytoplasm] => H+ [cytoplasm] + spermidine [extracellular] | several | - | C5DZ15_ZYGRC or Zygosaccharomyces_rouxii@Seq_2389 or ZYRO0G12342g or ZYRO0D17952g or C5DV44_ZYGRC or C5DQK1_ZYGRC or C5DUJ2_ZYGRC or Zygosaccharomyces_rouxii@Seq_4495 | -
r_1262: spermine transport | H+ [cytoplasm] + spermine [extracellular] => H+ [extracellular] + spermine [cytoplasm] | several | - | C5E1B5_ZYGRC or C5DQK1_ZYGRC | -
r_1263: spermine transport | H+ [vacuole] + spermine [cytoplasm] => H+ [cytoplasm] + spermine [vacuole] | several | - | C5E1B5_ZYGRC or C5DQK1_ZYGRC | -
r_1263_REV: spermine transport (reversible) | H+ [cytoplasm] + spermine [vacuole] => H+ [vacuole] + spermine [cytoplasm] | several | - | C5E1B5_ZYGRC or C5DQK1_ZYGRC | -
r_1262_REV: spermine transport (reversible) | H+ [extracellular] + spermine [cytoplasm] => H+ [cytoplasm] + spermine [extracellular] | several | - | C5E1B5_ZYGRC or C5DQK1_ZYGRC | -
r_1268: taurine transport | taurine [cytoplasm] => taurine [extracellular] | several | - | - | -
r_1268_REV: taurine transport (reversible) | taurine [extracellular] => taurine [cytoplasm] | several | - | - | -
r_1449: inositol-P-ceramide B' (C24) [Golgi] SLIME rxn | inositol-P-ceramide B' (C24) [Golgi] => 0.910264 inositol-P-ceramide backbone [Golgi] + 0.284483 C18:0 chain [cytoplasm] + 0.368644 C24:0 chain [cytoplasm] | several | - | - | -
r_4053: inositol-P-ceramide transport | inositol-P-ceramide backbone [Golgi] => inositol-P-ceramide backbone [cytoplasm] | several | - | - | -
r_1450: inositol-P-ceramide B' (C26) [Golgi] SLIME rxn | inositol-P-ceramide B' (C26) [Golgi] => 0.938317 inositol-P-ceramide backbone [Golgi] + 0.284483 C18:0 chain [cytoplasm] + 0.396698 C26:0 chain [cytoplasm] | several | - | - | -
r_1451: inositol-P-ceramide C (C24) [Golgi] SLIME rxn | inositol-P-ceramide C (C24) [Golgi] => 0.926263 inositol-P-ceramide backbone [Golgi] + 0.284483 C18:0 chain [cytoplasm] + 0.368644 C24:0 chain [cytoplasm] | several | - | - | -
r_1452: inositol-P-ceramide C (C26) [Golgi] SLIME rxn | inositol-P-ceramide C (C26) [Golgi] => 0.954317 inositol-P-ceramide backbone [Golgi] + 0.284483 C18:0 chain [cytoplasm] + 0.396698 C26:0 chain [cytoplasm] | several | - | - | -
r_1453: inositol-P-ceramide A (C24) [Golgi] SLIME rxn | inositol-P-ceramide A (C24) [Golgi] => 0.894264 inositol-P-ceramide backbone [Golgi] + 0.284483 C18:0 chain [cytoplasm] + 0.368644 C24:0 chain [cytoplasm] | several | - | - | -
r_1454: inositol-P-ceramide A (C26) [Golgi] SLIME rxn | inositol-P-ceramide A (C26) [Golgi] => 0.922318 inositol-P-ceramide backbone [Golgi] + 0.284483 C18:0 chain [cytoplasm] + 0.396698 C26:0 chain [cytoplasm] | several | - | - | -
r_1455: inositol-P-ceramide B (C24) [Golgi] SLIME rxn | inositol-P-ceramide B (C24) [Golgi] => 0.910264 inositol-P-ceramide backbone [Golgi] + 0.284483 C18:0 chain [cytoplasm] + 0.368644 C24:0 chain [cytoplasm] | several | - | - | -
r_1456: inositol-P-ceramide B (C26) [Golgi] SLIME rxn | inositol-P-ceramide B (C26) [Golgi] => 0.938317 inositol-P-ceramide backbone [Golgi] + 0.284483 C18:0 chain [cytoplasm] + 0.396698 C26:0 chain [cytoplasm] | several | - | - | -
r_1457: inositol-P-ceramide D (C24) [Golgi] SLIME rxn | inositol-P-ceramide D (C24) [Golgi] => 0.942262 inositol-P-ceramide backbone [Golgi] + 0.284483 C18:0 chain [cytoplasm] + 0.368644 C24:0 chain [cytoplasm] | several | - | - | -
r_1458: inositol-P-ceramide D (C26) [Golgi] SLIME rxn | inositol-P-ceramide D (C26) [Golgi] => 0.970316 inositol-P-ceramide backbone [Golgi] + 0.284483 C18:0 chain [cytoplasm] + 0.396698 C26:0 chain [cytoplasm] | several | - | - | -
r_3963: 1-phosphatidyl-1D-myo-inositol (1-16:0, 2-16:1) [cytoplasm] SLIME rxn | 1-phosphatidyl-1D-myo-inositol (1-16:0, 2-16:1) => 0.809028 1-phosphatidyl-1D-myo-inositol backbone + 0.256429 C16:0 chain + 0.254413 C16:1 chain | cytoplasm | - | - | -
r_3964: 1-phosphatidyl-1D-myo-inositol (1-16:1, 2-16:1) [cytoplasm] SLIME rxn | 1-phosphatidyl-1D-myo-inositol (1-16:1, 2-16:1) => 0.807012 1-phosphatidyl-1D-myo-inositol backbone + 0.508826 C16:1 chain | cytoplasm | - | - | -
r_3966: 1-phosphatidyl-1D-myo-inositol (1-18:1, 2-16:1) [cytoplasm] SLIME rxn | 1-phosphatidyl-1D-myo-inositol (1-18:1, 2-16:1) => 0.835066 1-phosphatidyl-1D-myo-inositol backbone + 0.254413 C16:1 chain + 0.282467 C18:1 chain | cytoplasm | - | - | -
r_3967: 1-phosphatidyl-1D-myo-inositol (1-16:0, 2-18:1) [cytoplasm] SLIME rxn | 1-phosphatidyl-1D-myo-inositol (1-16:0, 2-18:1) => 0.837082 1-phosphatidyl-1D-myo-inositol backbone + 0.256429 C16:0 chain + 0.282467 C18:1 chain | cytoplasm | - | - | -
r_3968: 1-phosphatidyl-1D-myo-inositol (1-16:1, 2-18:1) [cytoplasm] SLIME rxn | 1-phosphatidyl-1D-myo-inositol (1-16:1, 2-18:1) => 0.835066 1-phosphatidyl-1D-myo-inositol backbone + 0.254413 C16:1 chain + 0.282467 C18:1 chain | cytoplasm | - | - | -
r_3970: 1-phosphatidyl-1D-myo-inositol (1-18:1, 2-18:1) [cytoplasm] SLIME rxn | 1-phosphatidyl-1D-myo-inositol (1-18:1, 2-18:1) => 0.86312 1-phosphatidyl-1D-myo-inositol backbone + 0.564934 C18:1 chain | cytoplasm | - | - | -
r_3971: ergosteryl palmitoleate [endoplasmic reticulum membrane] SLIME rxn | ergosteryl palmitoleate [endoplasmic reticulum membrane] => 0.633054 ergosterol ester backbone [endoplasmic reticulum membrane] + 0.254413 C16:1 chain [cytoplasm] | several | - | - | -
r_3973: ergosterol ester transport, ER membrane-cytoplasm | ergosterol ester backbone [endoplasmic reticulum membrane] => ergosterol ester backbone [cytoplasm] | several | - | - | -
r_3973_REV: ergosterol ester transport, ER membrane-cytoplasm (reversible) | ergosterol ester backbone [cytoplasm] => ergosterol ester backbone [endoplasmic reticulum membrane] | several | - | - | -
r_3972: ergosteryl oleate [endoplasmic reticulum membrane] SLIME rxn | ergosteryl oleate [endoplasmic reticulum membrane] => 0.661108 ergosterol ester backbone [endoplasmic reticulum membrane] + 0.282467 C18:1 chain [cytoplasm] | several | - | - | -
r_3975: palmitate [cytoplasm] SLIME rxn | palmitate => 0.255421 fatty acid backbone + 0.256429 C16:0 chain | cytoplasm | - | - | -
r_3988: phosphatidylcholine (1-16:0, 2-16:1) [endoplasmic reticulum membrane] SLIME rxn | phosphatidylcholine (1-16:0, 2-16:1) [endoplasmic reticulum membrane] => 0.732035 phosphatidylcholine backbone [endoplasmic reticulum membrane] + 0.256429 C16:0 chain [cytoplasm] + 0.254413 C16:1 chain [cytoplasm] | several | - | - | -
r_3996: phosphatidylcholine transport, ER membrane-cytoplasm | phosphatidylcholine backbone [endoplasmic reticulum membrane] => phosphatidylcholine backbone [cytoplasm] | several | - | - | -
r_3996_REV: phosphatidylcholine transport, ER membrane-cytoplasm (reversible) | phosphatidylcholine backbone [cytoplasm] => phosphatidylcholine backbone [endoplasmic reticulum membrane] | several | - | - | -
r_3989: phosphatidylcholine (1-16:1, 2-16:1) [endoplasmic reticulum membrane] SLIME rxn | phosphatidylcholine (1-16:1, 2-16:1) [endoplasmic reticulum membrane] => 0.730019 phosphatidylcholine backbone [endoplasmic reticulum membrane] + 0.508826 C16:1 chain [cytoplasm] | several | - | - | -
r_3990: phosphatidylcholine (1-18:0, 2-16:1) [endoplasmic reticulum membrane] SLIME rxn | phosphatidylcholine (1-18:0, 2-16:1) [endoplasmic reticulum membrane] => 0.744089 phosphatidylcholine backbone [endoplasmic reticulum membrane] + 0.254413 C16:1 chain [cytoplasm] + 0.284483 C18:0 chain [cytoplasm] | several | - | - | -
r_3991: phosphatidylcholine (1-18:1, 2-16:1) [endoplasmic reticulum membrane] SLIME rxn | phosphatidylcholine (1-18:1, 2-16:1) [endoplasmic reticulum membrane] => 0.742074 phosphatidylcholine backbone [endoplasmic reticulum membrane] + 0.254413 C16:1 chain [cytoplasm] + 0.282467 C18:1 chain [cytoplasm] | several | - | - | -
r_3992: phosphatidylcholine (1-16:0, 2-18:1) [endoplasmic reticulum membrane] SLIME rxn | phosphatidylcholine (1-16:0, 2-18:1) [endoplasmic reticulum membrane] => 0.760089 phosphatidylcholine backbone [endoplasmic reticulum membrane] + 0.256429 C16:0 chain [cytoplasm] + 0.282467 C18:1 chain [cytoplasm] | several | - | - | -
r_3993: phosphatidylcholine (1-16:1, 2-18:1) [endoplasmic reticulum membrane] SLIME rxn | phosphatidylcholine (1-16:1, 2-18:1) [endoplasmic reticulum membrane] => 0.758073 phosphatidylcholine backbone [endoplasmic reticulum membrane] + 0.254413 C16:1 chain [cytoplasm] + 0.282467 C18:1 chain [cytoplasm] | several | - | - | -
r_3994: phosphatidylcholine (1-18:0, 2-18:1) [endoplasmic reticulum membrane] SLIME rxn | phosphatidylcholine (1-18:0, 2-18:1) [endoplasmic reticulum membrane] => 0.772143 phosphatidylcholine backbone [endoplasmic reticulum membrane] + 0.284483 C18:0 chain [cytoplasm] + 0.282467 C18:1 chain [cytoplasm] | several | - | - | -
r_3995: phosphatidylcholine (1-18:1, 2-18:1) [endoplasmic reticulum membrane] SLIME rxn | phosphatidylcholine (1-18:1, 2-18:1) [endoplasmic reticulum membrane] => 0.770127 phosphatidylcholine backbone [endoplasmic reticulum membrane] + 0.564934 C18:1 chain [cytoplasm] | several | - | - | -
r_4006: triglyceride (1-16:0, 2-16:1, 3-16:0) [endoplasmic reticulum membrane] SLIME rxn | triglyceride (1-16:0, 2-16:1, 3-16:0) [endoplasmic reticulum membrane] => 0.80532 triglyceride backbone [endoplasmic reticulum membrane] + 0.512858 C16:0 chain [cytoplasm] + 0.254413 C16:1 chain [cytoplasm] | several | - | - | -
r_4038: triglyceride transport, ER membrane-cytoplasm | triglyceride backbone [endoplasmic reticulum membrane] => triglyceride backbone [cytoplasm] | several | - | - | -
r_4038_REV: triglyceride transport, ER membrane-cytoplasm (reversible) | triglyceride backbone [cytoplasm] => triglyceride backbone [endoplasmic reticulum membrane] | several | - | - | -
r_4007: triglyceride (1-16:0, 2-18:1, 3-16:0) [endoplasmic reticulum membrane] SLIME rxn | triglyceride (1-16:0, 2-18:1, 3-16:0) [endoplasmic reticulum membrane] => 0.833373 triglyceride backbone [endoplasmic reticulum membrane] + 0.512858 C16:0 chain [cytoplasm] + 0.282467 C18:1 chain [cytoplasm] | several | - | - | -
r_4008: triglyceride (1-16:1, 2-16:1, 3-16:0) [endoplasmic reticulum membrane] SLIME rxn | triglyceride (1-16:1, 2-16:1, 3-16:0) [endoplasmic reticulum membrane] => 0.803304 triglyceride backbone [endoplasmic reticulum membrane] + 0.256429 C16:0 chain [cytoplasm] + 0.508826 C16:1 chain [cytoplasm] | several | - | - | -
r_4009: triglyceride (1-16:1, 2-18:1, 3-16:0) [endoplasmic reticulum membrane] SLIME rxn | triglyceride (1-16:1, 2-18:1, 3-16:0) [endoplasmic reticulum membrane] => 0.831358 triglyceride backbone [endoplasmic reticulum membrane] + 0.256429 C16:0 chain [cytoplasm] + 0.254413 C16:1 chain [cytoplasm] + 0.282467 C18:1 chain [cytoplasm] | several | - | - | -
r_4010: triglyceride (1-18:0, 2-16:1, 3-16:0) [endoplasmic reticulum membrane] SLIME rxn | triglyceride (1-18:0, 2-16:1, 3-16:0) [endoplasmic reticulum membrane] => 0.833373 triglyceride backbone [endoplasmic reticulum membrane] + 0.256429 C16:0 chain [cytoplasm] + 0.254413 C16:1 chain [cytoplasm] + 0.284483 C18:0 chain [cytoplasm] | several | - | - | -
r_4011: triglyceride (1-18:0, 2-18:1, 3-16:0) [endoplasmic reticulum membrane] SLIME rxn | triglyceride (1-18:0, 2-18:1, 3-16:0) [endoplasmic reticulum membrane] => 0.861427 triglyceride backbone [endoplasmic reticulum membrane] + 0.256429 C16:0 chain [cytoplasm] + 0.284483 C18:0 chain [cytoplasm] + 0.282467 C18:1 chain [cytoplasm] | several | - | - | -
r_4012: triglyceride (1-18:1, 2-16:1, 3-16:0) [endoplasmic reticulum membrane] SLIME rxn | triglyceride (1-18:1, 2-16:1, 3-16:0) [endoplasmic reticulum membrane] => 0.831358 triglyceride backbone [endoplasmic reticulum membrane] + 0.256429 C16:0 chain [cytoplasm] + 0.254413 C16:1 chain [cytoplasm] + 0.282467 C18:1 chain [cytoplasm] | several | - | - | -
r_4013: triglyceride (1-18:1, 2-18:1, 3-16:0) [endoplasmic reticulum membrane] SLIME rxn | triglyceride (1-18:1, 2-18:1, 3-16:0) [endoplasmic reticulum membrane] => 0.859411 triglyceride backbone [endoplasmic reticulum membrane] + 0.256429 C16:0 chain [cytoplasm] + 0.564934 C18:1 chain [cytoplasm] | several | - | - | -
r_4014: triglyceride (1-16:0, 2-16:1, 3-16:1) [endoplasmic reticulum membrane] SLIME rxn | triglyceride (1-16:0, 2-16:1, 3-16:1) [endoplasmic reticulum membrane] => 0.803304 triglyceride backbone [endoplasmic reticulum membrane] + 0.256429 C16:0 chain [cytoplasm] + 0.508826 C16:1 chain [cytoplasm] | several | - | - | -
r_4015: triglyceride (1-16:0, 2-18:1, 3-16:1) [endoplasmic reticulum membrane] SLIME rxn | triglyceride (1-16:0, 2-18:1, 3-16:1) [endoplasmic reticulum membrane] => 0.831358 triglyceride backbone [endoplasmic reticulum membrane] + 0.256429 C16:0 chain [cytoplasm] + 0.254413 C16:1 chain [cytoplasm] + 0.282467 C18:1 chain [cytoplasm] | several | - | - | -
r_4016: triglyceride (1-16:1, 2-16:1, 3-16:1) [endoplasmic reticulum membrane] SLIME rxn | triglyceride (1-16:1, 2-16:1, 3-16:1) [endoplasmic reticulum membrane] => 0.801288 triglyceride backbone [endoplasmic reticulum membrane] + 0.763239 C16:1 chain [cytoplasm] | several | - | - | -
r_4017: triglyceride (1-16:1, 2-18:1, 3-16:1) [endoplasmic reticulum membrane] SLIME rxn | triglyceride (1-16:1, 2-18:1, 3-16:1) [endoplasmic reticulum membrane] => 0.829342 triglyceride backbone [endoplasmic reticulum membrane] + 0.508826 C16:1 chain [cytoplasm] + 0.282467 C18:1 chain [cytoplasm] | several | - | - | -
r_4018: triglyceride (1-18:0, 2-16:1, 3-16:1) [endoplasmic reticulum membrane] SLIME rxn | triglyceride (1-18:0, 2-16:1, 3-16:1) [endoplasmic reticulum membrane] => 0.831358 triglyceride backbone [endoplasmic reticulum membrane] + 0.508826 C16:1 chain [cytoplasm] + 0.284483 C18:0 chain [cytoplasm] | several | - | - | -
r_4019: triglyceride (1-18:0, 2-18:1, 3-16:1) [endoplasmic reticulum membrane] SLIME rxn | triglyceride (1-18:0, 2-18:1, 3-16:1) [endoplasmic reticulum membrane] => 0.859411 triglyceride backbone [endoplasmic reticulum membrane] + 0.254413 C16:1 chain [cytoplasm] + 0.284483 C18:0 chain [cytoplasm] + 0.282467 C18:1 chain [cytoplasm] | several | - | - | -
r_4020: triglyceride (1-18:1, 2-16:1, 3-16:1) [endoplasmic reticulum membrane] SLIME rxn | triglyceride (1-18:1, 2-16:1, 3-16:1) [endoplasmic reticulum membrane] => 0.829342 triglyceride backbone [endoplasmic reticulum membrane] + 0.508826 C16:1 chain [cytoplasm] + 0.282467 C18:1 chain [cytoplasm] | several | - | - | -
r_4021: triglyceride (1-18:1, 2-18:1, 3-16:1) [endoplasmic reticulum membrane] SLIME rxn | triglyceride (1-18:1, 2-18:1, 3-16:1) [endoplasmic reticulum membrane] => 0.857395 triglyceride backbone [endoplasmic reticulum membrane] + 0.254413 C16:1 chain [cytoplasm] + 0.564934 C18:1 chain [cytoplasm] | several | - | - | -
r_4022: triglyceride (1-16:0, 2-16:1, 3-18:0) [endoplasmic reticulum membrane] SLIME rxn | triglyceride (1-16:0, 2-16:1, 3-18:0) [endoplasmic reticulum membrane] => 0.833373 triglyceride backbone [endoplasmic reticulum membrane] + 0.256429 C16:0 chain [cytoplasm] + 0.254413 C16:1 chain [cytoplasm] + 0.284483 C18:0 chain [cytoplasm] | several | - | - | -
r_4023: triglyceride (1-16:0, 2-18:1, 3-18:0) [endoplasmic reticulum membrane] SLIME rxn | triglyceride (1-16:0, 2-18:1, 3-18:0) [endoplasmic reticulum membrane] => 0.861427 triglyceride backbone [endoplasmic reticulum membrane] + 0.256429 C16:0 chain [cytoplasm] + 0.284483 C18:0 chain [cytoplasm] + 0.282467 C18:1 chain [cytoplasm] | several | - | - | -
r_4024: triglyceride (1-16:1, 2-16:1, 3-18:0) [endoplasmic reticulum membrane] SLIME rxn | triglyceride (1-16:1, 2-16:1, 3-18:0) [endoplasmic reticulum membrane] => 0.831358 triglyceride backbone [endoplasmic reticulum membrane] + 0.508826 C16:1 chain [cytoplasm] + 0.284483 C18:0 chain [cytoplasm] | several | - | - | -
r_4025: triglyceride (1-16:1, 2-18:1, 3-18:0) [endoplasmic reticulum membrane] SLIME rxn | triglyceride (1-16:1, 2-18:1, 3-18:0) [endoplasmic reticulum membrane] => 0.859411 triglyceride backbone [endoplasmic reticulum membrane] + 0.254413 C16:1 chain [cytoplasm] + 0.284483 C18:0 chain [cytoplasm] + 0.282467 C18:1 chain [cytoplasm] | several | - | - | -
r_4026: triglyceride (1-18:0, 2-16:1, 3-18:0) [endoplasmic reticulum membrane] SLIME rxn | triglyceride (1-18:0, 2-16:1, 3-18:0) [endoplasmic reticulum membrane] => 0.861427 triglyceride backbone [endoplasmic reticulum membrane] + 0.254413 C16:1 chain [cytoplasm] + 0.568965 C18:0 chain [cytoplasm] | several | - | - | -
r_4027: triglyceride (1-18:0, 2-18:1, 3-18:0) [endoplasmic reticulum membrane] SLIME rxn | triglyceride (1-18:0, 2-18:1, 3-18:0) [endoplasmic reticulum membrane] => 0.889481 triglyceride backbone [endoplasmic reticulum membrane] + 0.568965 C18:0 chain [cytoplasm] + 0.282467 C18:1 chain [cytoplasm] | several | - | - | -
r_4028: triglyceride (1-18:1, 2-16:1, 3-18:0) [endoplasmic reticulum membrane] SLIME rxn | triglyceride (1-18:1, 2-16:1, 3-18:0) [endoplasmic reticulum membrane] => 0.859411 triglyceride backbone [endoplasmic reticulum membrane] + 0.254413 C16:1 chain [cytoplasm] + 0.284483 C18:0 chain [cytoplasm] + 0.282467 C18:1 chain [cytoplasm] | several | - | - | -
r_4029: triglyceride (1-18:1, 2-18:1, 3-18:0) [endoplasmic reticulum membrane] SLIME rxn | triglyceride (1-18:1, 2-18:1, 3-18:0) [endoplasmic reticulum membrane] => 0.887465 triglyceride backbone [endoplasmic reticulum membrane] + 0.284483 C18:0 chain [cytoplasm] + 0.564934 C18:1 chain [cytoplasm] | several | - | - | -
r_4030: triglyceride (1-16:0, 2-16:1, 3-18:1) [endoplasmic reticulum membrane] SLIME rxn | triglyceride (1-16:0, 2-16:1, 3-18:1) [endoplasmic reticulum membrane] => 0.831358 triglyceride backbone [endoplasmic reticulum membrane] + 0.256429 C16:0 chain [cytoplasm] + 0.254413 C16:1 chain [cytoplasm] + 0.282467 C18:1 chain [cytoplasm] | several | - | - | -
r_4031: triglyceride (1-16:0, 2-18:1, 3-18:1) [endoplasmic reticulum membrane] SLIME rxn | triglyceride (1-16:0, 2-18:1, 3-18:1) [endoplasmic reticulum membrane] => 0.859411 triglyceride backbone [endoplasmic reticulum membrane] + 0.256429 C16:0 chain [cytoplasm] + 0.564934 C18:1 chain [cytoplasm] | several | - | - | -
r_4032: triglyceride (1-16:1, 2-16:1, 3-18:1) [endoplasmic reticulum membrane] SLIME rxn | triglyceride (1-16:1, 2-16:1, 3-18:1) [endoplasmic reticulum membrane] => 0.829342 triglyceride backbone [endoplasmic reticulum membrane] + 0.508826 C16:1 chain [cytoplasm] + 0.282467 C18:1 chain [cytoplasm] | several | - | - | -
r_4033: triglyceride (1-16:1, 2-18:1, 3-18:1) [endoplasmic reticulum membrane] SLIME rxn | triglyceride (1-16:1, 2-18:1, 3-18:1) [endoplasmic reticulum membrane] => 0.857395 triglyceride backbone [endoplasmic reticulum membrane] + 0.254413 C16:1 chain [cytoplasm] + 0.564934 C18:1 chain [cytoplasm] | several | - | - | -
r_4034: triglyceride (1-18:0, 2-16:1, 3-18:1) [endoplasmic reticulum membrane] SLIME rxn | triglyceride (1-18:0, 2-16:1, 3-18:1) [endoplasmic reticulum membrane] => 0.859411 triglyceride backbone [endoplasmic reticulum membrane] + 0.254413 C16:1 chain [cytoplasm] + 0.284483 C18:0 chain [cytoplasm] + 0.282467 C18:1 chain [cytoplasm] | several | - | - | -
r_4035: triglyceride (1-18:0, 2-18:1, 3-18:1) [endoplasmic reticulum membrane] SLIME rxn | triglyceride (1-18:0, 2-18:1, 3-18:1) [endoplasmic reticulum membrane] => 0.887465 triglyceride backbone [endoplasmic reticulum membrane] + 0.284483 C18:0 chain [cytoplasm] + 0.564934 C18:1 chain [cytoplasm] | several | - | - | -
r_4036: triglyceride (1-18:1, 2-16:1, 3-18:1) [endoplasmic reticulum membrane] SLIME rxn | triglyceride (1-18:1, 2-16:1, 3-18:1) [endoplasmic reticulum membrane] => 0.857395 triglyceride backbone [endoplasmic reticulum membrane] + 0.254413 C16:1 chain [cytoplasm] + 0.564934 C18:1 chain [cytoplasm] | several | - | - | -
r_4037: triglyceride (1-18:1, 2-18:1, 3-18:1) [endoplasmic reticulum membrane] SLIME rxn | triglyceride (1-18:1, 2-18:1, 3-18:1) [endoplasmic reticulum membrane] => 0.885449 triglyceride backbone [endoplasmic reticulum membrane] + 0.8474 C18:1 chain [cytoplasm] | several | - | - | -
r_1543: (1->3)-beta-D-glucan transport | (1->3)-beta-D-glucan [cell envelope] => (1->3)-beta-D-glucan [cytoplasm] | several | - | - | -
r_1543_REV: (1->3)-beta-D-glucan transport (reversible) | (1->3)-beta-D-glucan [cytoplasm] => (1->3)-beta-D-glucan [cell envelope] | several | - | - | -
r_1562: 1D-myo-inositol 1-phosphate transport | 1D-myo-inositol 1-phosphate [endoplasmic reticulum] => 1D-myo-inositol 1-phosphate [cytoplasm] | several | - | - | -
r_1562_REV: 1D-myo-inositol 1-phosphate transport (reversible) | 1D-myo-inositol 1-phosphate [cytoplasm] => 1D-myo-inositol 1-phosphate [endoplasmic reticulum] | several | - | - | -
r_1567: 2-dehydro-3-deoxy-D-arabino-heptonate7-phohsphate transport | 7-phospho-2-dehydro-3-deoxy-D-arabino-heptonic acid [cytoplasm] => 7-phospho-2-dehydro-3-deoxy-D-arabino-heptonic acid [mitochondrion] | several | - | - | -
r_1567_REV: 2-dehydro-3-deoxy-D-arabino-heptonate7-phohsphate transport (reversible) | 7-phospho-2-dehydro-3-deoxy-D-arabino-heptonic acid [mitochondrion] => 7-phospho-2-dehydro-3-deoxy-D-arabino-heptonic acid [cytoplasm] | several | - | - | -
r_1568: 2-dehydropantoate transport | 2-dehydropantoate [cytoplasm] => 2-dehydropantoate [mitochondrion] | several | - | - | -
r_1568_REV: 2-dehydropantoate transport (reversible) | 2-dehydropantoate [mitochondrion] => 2-dehydropantoate [cytoplasm] | several | - | - | -
r_1575: 2-methyl-1-butanol transport | 2-methylbutanol [cytoplasm] => 2-methylbutanol [extracellular] | several | - | - | -
r_1575_REV: 2-methyl-1-butanol transport (reversible) | 2-methylbutanol [extracellular] => 2-methylbutanol [cytoplasm] | several | - | - | -
r_1576: 2-methyl-1-butanol transport | 2-methylbutanol [cytoplasm] => 2-methylbutanol [mitochondrion] | several | - | - | -
r_1576_REV: 2-methyl-1-butanol transport (reversible) | 2-methylbutanol [mitochondrion] => 2-methylbutanol [cytoplasm] | several | - | - | -
r_1578: 2-methylbutanal transport | 2-methylbutanal [cytoplasm] => 2-methylbutanal [extracellular] | several | - | - | -
r_1578_REV: 2-methylbutanal transport (reversible) | 2-methylbutanal [extracellular] => 2-methylbutanal [cytoplasm] | several | - | - | -
r_1579: 2-methylbutanal transport | 2-methylbutanal [cytoplasm] => 2-methylbutanal [mitochondrion] | several | - | - | -
r_1579_REV: 2-methylbutanal transport (reversible) | 2-methylbutanal [mitochondrion] => 2-methylbutanal [cytoplasm] | several | - | - | -
r_1582: 2-methylpropanal transport | isobutyraldehyde [cytoplasm] => isobutyraldehyde [extracellular] | several | - | - | -
r_1582_REV: 2-methylpropanal transport (reversible) | isobutyraldehyde [extracellular] => isobutyraldehyde [cytoplasm] | several | - | - | -
r_1583: 2-methylpropanal transport | isobutyraldehyde [cytoplasm] => isobutyraldehyde [mitochondrion] | several | - | - | -
r_1583_REV: 2-methylpropanal transport (reversible) | isobutyraldehyde [mitochondrion] => isobutyraldehyde [cytoplasm] | several | - | - | -
r_1590: 2-phenylethanol transport | 2-phenylethanol [extracellular] => 2-phenylethanol [cytoplasm] | several | - | - | -
r_1590_REV: 2-phenylethanol transport (reversible) | 2-phenylethanol [cytoplasm] => 2-phenylethanol [extracellular] | several | - | - | -
r_1591_REV: 2-phenylethanol transport (reversible) | 2-phenylethanol [cytoplasm] => 2-phenylethanol [mitochondrion] | several | - | - | -
r_1591: 2-phenylethanol transport | 2-phenylethanol [mitochondrion] => 2-phenylethanol [cytoplasm] | several | - | - | -
r_1595: 3-carboxy-4-methyl-2-oxopentanoate transport | (2S)-2-isopropyl-3-oxosuccinate [cytoplasm] => (2S)-2-isopropyl-3-oxosuccinate [mitochondrion] | several | - | - | -
r_1595_REV: 3-carboxy-4-methyl-2-oxopentanoate transport (reversible) | (2S)-2-isopropyl-3-oxosuccinate [mitochondrion] => (2S)-2-isopropyl-3-oxosuccinate [cytoplasm] | several | - | - | -
r_1596: 3-methyl-2-oxopentanoate transport | (S)-3-methyl-2-oxopentanoate [cytoplasm] => (S)-3-methyl-2-oxopentanoate [mitochondrion] | several | - | - | -
r_1596_REV: 3-methyl-2-oxopentanoate transport (reversible) | (S)-3-methyl-2-oxopentanoate [mitochondrion] => (S)-3-methyl-2-oxopentanoate [cytoplasm] | several | - | - | -
r_1597_REV: 3-methyl-oxopentanoate trasport (reversible) | (S)-3-methyl-2-oxopentanoate [cytoplasm] => (S)-3-methyl-2-oxopentanoate [extracellular] | several | - | - | -
r_1597: 3-methyl-oxopentanoate trasport | (S)-3-methyl-2-oxopentanoate [extracellular] => (S)-3-methyl-2-oxopentanoate [cytoplasm] | several | - | - | -
r_1599: 3-methylbutanal transport | 3-methylbutanal [cytoplasm] => 3-methylbutanal [extracellular] | several | - | - | -
r_1599_REV: 3-methylbutanal transport (reversible) | 3-methylbutanal [extracellular] => 3-methylbutanal [cytoplasm] | several | - | - | -
r_1600: 3-methylbutanal transport | 3-methylbutanal [cytoplasm] => 3-methylbutanal [mitochondrion] | several | - | - | -
r_1600_REV: 3-methylbutanal transport (reversible) | 3-methylbutanal [mitochondrion] => 3-methylbutanal [cytoplasm] | several | - | - | -
r_1601: 3-octaprenyl-4-hydroxybenzoate transport | 3-hexaprenyl-4-hydroxybenzoic acid [cytoplasm] => 3-hexaprenyl-4-hydroxybenzoic acid [mitochondrion] | several | - | - | -
r_1601_REV: 3-octaprenyl-4-hydroxybenzoate transport (reversible) | 3-hexaprenyl-4-hydroxybenzoic acid [mitochondrion] => 3-hexaprenyl-4-hydroxybenzoic acid [cytoplasm] | several | - | - | -
arm_r_0043: 3-hexaprenyl-4,5-dihydroxybenzoate hydroxylase (arm) | 3-hexaprenyl-4-hydroxybenzoic acid + 0.5 oxygen => pmet_r_0043 | cytoplasm | - | C5DT59_ZYGRC or C5E1V4_ZYGRC | -
r_1609: 4-hydroxy-2-oxoglutarate transport | 4-hydroxy-2-oxoglutarate [cytoplasm] => 4-hydroxy-2-oxoglutarate [mitochondrion] | several | - | - | -
r_1609_REV: 4-hydroxy-2-oxoglutarate transport (reversible) | 4-hydroxy-2-oxoglutarate [mitochondrion] => 4-hydroxy-2-oxoglutarate [cytoplasm] | several | - | - | -
r_1610: 4-hydroxy-2-oxoglutarate transport | 4-hydroxy-2-oxoglutarate [cytoplasm] => 4-hydroxy-2-oxoglutarate [peroxisome] | several | - | - | -
r_1610_REV: 4-hydroxy-2-oxoglutarate transport (reversible) | 4-hydroxy-2-oxoglutarate [peroxisome] => 4-hydroxy-2-oxoglutarate [cytoplasm] | several | - | - | -
r_1628: 7,8-diaminononanoate transport | 7,8-diaminononanoate [extracellular] => 7,8-diaminononanoate [cytoplasm] | several | - | - | -
r_1628_REV: 7,8-diaminononanoate transport (reversible) | 7,8-diaminononanoate [cytoplasm] => 7,8-diaminononanoate [extracellular] | several | - | - | -
r_1676: ceramide transport | ceramide-1 (C24) [Golgi] => ceramide-1 (C24) [endoplasmic reticulum] | several | - | - | -
r_1676_REV: ceramide transport (reversible) | ceramide-1 (C24) [endoplasmic reticulum] => ceramide-1 (C24) [Golgi] | several | - | - | -
r_4066: ceramide-1 (C24) [Golgi] SLIME rxn | ceramide-1 (C24) [Golgi] => 0.652142 ceramide backbone [Golgi] + 0.284483 C18:0 chain [cytoplasm] + 0.368644 C24:0 chain [cytoplasm] | several | - | - | -
r_1677: ceramide transport | ceramide-2 (C24) [Golgi] => ceramide-2 (C24) [endoplasmic reticulum] | several | - | - | -
r_1677_REV: ceramide transport (reversible) | ceramide-2 (C24) [endoplasmic reticulum] => ceramide-2 (C24) [Golgi] | several | - | - | -
r_4068: ceramide-2 (C24) [Golgi] SLIME rxn | ceramide-2 (C24) [Golgi] => 0.668141 ceramide backbone [Golgi] + 0.284483 C18:0 chain [cytoplasm] + 0.368644 C24:0 chain [cytoplasm] | several | - | - | -
r_1679: ceramide transport | ceramide-1 (C26) [Golgi] => ceramide-1 (C26) [endoplasmic reticulum] | several | - | - | -
r_1679_REV: ceramide transport (reversible) | ceramide-1 (C26) [endoplasmic reticulum] => ceramide-1 (C26) [Golgi] | several | - | - | -
r_4067: ceramide-1 (C26) [Golgi] SLIME rxn | ceramide-1 (C26) [Golgi] => 0.680196 ceramide backbone [Golgi] + 0.284483 C18:0 chain [cytoplasm] + 0.396698 C26:0 chain [cytoplasm] | several | - | - | -
r_1680: ceramide transport | ceramide-2 (C26) [Golgi] => ceramide-2 (C26) [endoplasmic reticulum] | several | - | - | -
r_1680_REV: ceramide transport (reversible) | ceramide-2 (C26) [endoplasmic reticulum] => ceramide-2 (C26) [Golgi] | several | - | - | -
r_4069: ceramide-2 (C26) [Golgi] SLIME rxn | ceramide-2 (C26) [Golgi] => 0.696195 ceramide backbone [Golgi] + 0.284483 C18:0 chain [cytoplasm] + 0.396698 C26:0 chain [cytoplasm] | several | - | - | -
r_1704: cytidylate kinase (dCMP) | ATP + dCMP => ADP + dCDP | cytoplasm | - | - | -
r_1721: dCDP transport | dCDP [cytoplasm] => dCDP [nucleus] | several | - | - | -
r_1721_REV: dCDP transport (reversible) | dCDP [nucleus] => dCDP [cytoplasm] | several | - | - | -
r_1704_REV: cytidylate kinase (dCMP) (reversible) | ADP + dCDP => ATP + dCMP | cytoplasm | - | - | -
r_1707: D-arabinose transport | D-arabinose [extracellular] => D-arabinose [cytoplasm] | several | - | ZYRO0G00286g or ZYRO0A06688g or ZYRO0D13310g | -
r_4491: arabinose reductase (D-arabinose) | D-arabinose + H+ + NADPH => NADP(+) + D-arabinitol | cytoplasm | - | C5DNY9_ZYGRC or C5DPV2_ZYGRC | -
r_1707_REV: D-arabinose transport (reversible) | D-arabinose [cytoplasm] => D-arabinose [extracellular] | several | - | ZYRO0G00286g or ZYRO0A06688g or ZYRO0D13310g | -
r_1708: D-erythrose 4-phosphate transport | D-erythrose 4-phosphate [cytoplasm] => D-erythrose 4-phosphate [mitochondrion] | several | - | - | -
r_1708_REV: D-erythrose 4-phosphate transport (reversible) | D-erythrose 4-phosphate [mitochondrion] => D-erythrose 4-phosphate [cytoplasm] | several | - | - | -
r_1719: D-xylose transport | D-xylose [extracellular] => D-xylose [cytoplasm] | several | - | ZYRO0G00286g or ZYRO0A06688g or ZYRO0D13310g | -
r_1719_REV: D-xylose transport (reversible) | D-xylose [cytoplasm] => D-xylose [extracellular] | several | - | ZYRO0G00286g or ZYRO0A06688g or ZYRO0D13310g | -
r_1726: deamino-NAD+ diffusion | deamido-NAD(+) [cytoplasm] => deamido-NAD(+) [nucleus] | several | - | - | -
r_1726_REV: deamino-NAD+ diffusion (reversible) | deamido-NAD(+) [nucleus] => deamido-NAD(+) [cytoplasm] | several | - | - | -
r_1743: dihydrofolate transport | dihydrofolic acid [cytoplasm] => dihydrofolic acid [mitochondrion] | several | - | - | -
r_1743_REV: dihydrofolate transport (reversible) | dihydrofolic acid [mitochondrion] => dihydrofolic acid [cytoplasm] | several | - | - | -
r_1745: dihydropteroate transport | 7,8-dihydropteroate [cytoplasm] => 7,8-dihydropteroate [mitochondrion] | several | - | - | -
r_1745_REV: dihydropteroate transport (reversible) | 7,8-dihydropteroate [mitochondrion] => 7,8-dihydropteroate [cytoplasm] | several | - | - | -
r_1746: dihydroxyacetone phosphate transport | dihydroxyacetone phosphate [mitochondrion] => dihydroxyacetone phosphate [cytoplasm] | several | - | - | -
r_1936: methylglyoxal synthase | dihydroxyacetone phosphate => methylglyoxal + phosphate | cytoplasm | - | - | -
r_3535: dihydroxyacetone phosphate transport, cytoplasm-ER membrane | dihydroxyacetone phosphate [cytoplasm] => dihydroxyacetone phosphate [endoplasmic reticulum membrane] | several | - | - | -
r_3535_REV: dihydroxyacetone phosphate transport, cytoplasm-ER membrane (reversible) | dihydroxyacetone phosphate [endoplasmic reticulum membrane] => dihydroxyacetone phosphate [cytoplasm] | several | - | - | -
r_3582: dihydroxyacetone phosphate transport, cytoplasm-lipid particle | dihydroxyacetone phosphate [cytoplasm] => dihydroxyacetone phosphate [lipid particle] | several | - | - | -
r_3582_REV: dihydroxyacetone phosphate transport, cytoplasm-lipid particle (reversible) | dihydroxyacetone phosphate [lipid particle] => dihydroxyacetone phosphate [cytoplasm] | several | - | - | -
r_1746_REV: dihydroxyacetone phosphate transport (reversible) | dihydroxyacetone phosphate [cytoplasm] => dihydroxyacetone phosphate [mitochondrion] | several | - | - | -
r_1750: dTTP uniport | dTTP [extracellular] => dTTP [cytoplasm] | several | - | - | -
r_1750_REV: dTTP uniport (reversible) | dTTP [cytoplasm] => dTTP [extracellular] | several | - | - | -
r_1751: dUDP diffusion | dUDP [cytoplasm] => dUDP [nucleus] | several | - | - | -
r_1751_REV: dUDP diffusion (reversible) | dUDP [nucleus] => dUDP [cytoplasm] | several | - | - | -
r_1762: ethanol transport | ethanol [cytoplasm] => ethanol [extracellular] | several | - | - | -
r_1762_REV: ethanol transport (reversible) | ethanol [extracellular] => ethanol [cytoplasm] | several | - | - | -
r_1763: ethanol transport, mitochondrial | ethanol [cytoplasm] => ethanol [mitochondrion] | several | - | - | -
r_1763_REV: ethanol transport, mitochondrial (reversible) | ethanol [mitochondrion] => ethanol [cytoplasm] | several | - | - | -
r_1766: farnesyl diphosphate transport | farnesyl diphosphate [cytoplasm] => farnesyl diphosphate [mitochondrion] | several | - | - | -
r_1766_REV: farnesyl diphosphate transport (reversible) | farnesyl diphosphate [mitochondrion] => farnesyl diphosphate [cytoplasm] | several | - | - | -
r_4604: farnesyl diphosphate transport | farnesyl diphosphate [cytoplasm] => farnesyl diphosphate [lipid particle] | several | - | - | -
r_4604_REV: farnesyl diphosphate transport (reversible) | farnesyl diphosphate [lipid particle] => farnesyl diphosphate [cytoplasm] | several | - | - | -
r_1770: fatty acid transport | decanoate [cytoplasm] => decanoate [peroxisome] | several | - | - | -
r_1770_REV: fatty acid transport (reversible) | decanoate [peroxisome] => decanoate [cytoplasm] | several | - | - | -
r_2185_REV: decanoate (n-C10:0) transport (reversible) | decanoate [cytoplasm] => decanoate [extracellular] | several | - | - | -
r_2185: decanoate (n-C10:0) transport | decanoate [extracellular] => decanoate [cytoplasm] | several | - | - | -
r_1771: fatty acid transport | laurate [cytoplasm] => laurate [peroxisome] | several | - | C5DS25_ZYGRC and C5DXQ8_ZYGRC | -
r_1771_REV: fatty acid transport (reversible) | laurate [peroxisome] => laurate [cytoplasm] | several | - | C5DS25_ZYGRC and C5DXQ8_ZYGRC | -
r_3508: laurate transport, cytoplasm-ER membrane | laurate [cytoplasm] => laurate [endoplasmic reticulum membrane] | several | - | - | -
r_3681: laurate transport, ER membrane-lipid particle | laurate [endoplasmic reticulum membrane] => laurate [lipid particle] | several | - | - | -
r_3681_REV: laurate transport, ER membrane-lipid particle (reversible) | laurate [lipid particle] => laurate [endoplasmic reticulum membrane] | several | - | - | -
r_3508_REV: laurate transport, cytoplasm-ER membrane (reversible) | laurate [endoplasmic reticulum membrane] => laurate [cytoplasm] | several | - | - | -
r_2186_REV: laurate (n-C12:0) transport (reversible) | laurate [cytoplasm] => laurate [extracellular] | several | - | - | -
r_2186: laurate (n-C12:0) transport | laurate [extracellular] => laurate [cytoplasm] | several | - | - | -
r_1772: fatty acid transport | myristate [cytoplasm] => myristate [peroxisome] | several | - | C5DS25_ZYGRC and C5DXQ8_ZYGRC | -
r_1772_REV: fatty acid transport (reversible) | myristate [peroxisome] => myristate [cytoplasm] | several | - | C5DS25_ZYGRC and C5DXQ8_ZYGRC | -
r_3509: myristate transport, cytoplasm-ER membrane | myristate [cytoplasm] => myristate [endoplasmic reticulum membrane] | several | - | - | -
r_3682: myristate transport, ER membrane-lipid particle | myristate [endoplasmic reticulum membrane] => myristate [lipid particle] | several | - | - | -
r_3682_REV: myristate transport, ER membrane-lipid particle (reversible) | myristate [lipid particle] => myristate [endoplasmic reticulum membrane] | several | - | - | -
r_3509_REV: myristate transport, cytoplasm-ER membrane (reversible) | myristate [endoplasmic reticulum membrane] => myristate [cytoplasm] | several | - | - | -
r_1777_REV: myristate (n-C14:0) transport (reversible) | myristate [cytoplasm] => myristate [extracellular] | several | - | - | -
r_1777: myristate (n-C14:0) transport | myristate [extracellular] => myristate [cytoplasm] | several | - | - | -
r_1774: fatty acid transport | palmitate [cytoplasm] => palmitate [peroxisome] | several | - | C5DS25_ZYGRC and C5DXQ8_ZYGRC | -
r_1774_REV: fatty acid transport (reversible) | palmitate [peroxisome] => palmitate [cytoplasm] | several | - | C5DS25_ZYGRC and C5DXQ8_ZYGRC | -
r_3510: palmitate transport, cytoplasm-ER membrane | palmitate [cytoplasm] => palmitate [endoplasmic reticulum membrane] | several | - | - | -
r_3510_REV: palmitate transport, cytoplasm-ER membrane (reversible) | palmitate [endoplasmic reticulum membrane] => palmitate [cytoplasm] | several | - | - | -
r_3571: hexadecanoate (n-C16:0) transport, cytoplasm-lipid particle | palmitate [cytoplasm] => palmitate [lipid particle] | several | - | - | -
r_3571_REV: hexadecanoate (n-C16:0) transport, cytoplasm-lipid particle (reversible) | palmitate [lipid particle] => palmitate [cytoplasm] | several | - | - | -
r_1835_REV: hexadecanoate (n-C16:0) transport (reversible) | palmitate [cytoplasm] => palmitate [extracellular] | several | - | - | -
r_1835: hexadecanoate (n-C16:0) transport | palmitate [extracellular] => palmitate [cytoplasm] | several | - | - | -
r_3608_REV: palmitate transport, cell envelope-cytoplasm (reversible) | palmitate [cytoplasm] => palmitate [cell envelope] | several | - | - | -
r_3608: palmitate transport, cell envelope-cytoplasm | palmitate [cell envelope] => palmitate [cytoplasm] | several | - | - | -
r_3678_REV: palmitate transport, mitochondrial membrane-cytoplasm (reversible) | palmitate [cytoplasm] => palmitate [mitochondrial membrane] | several | - | - | -
r_3678: palmitate transport, mitochondrial membrane-cytoplasm | palmitate [mitochondrial membrane] => palmitate [cytoplasm] | several | - | - | -
r_1776: fatty acid transport | octanoate [cytoplasm] => octanoate [peroxisome] | several | - | - | -
r_1776_REV: fatty acid transport (reversible) | octanoate [peroxisome] => octanoate [cytoplasm] | several | - | - | -
r_2184_REV: octanoate (n-C8:0) transport (reversible) | octanoate [cytoplasm] => octanoate [extracellular] | several | - | - | -